Organism: Lactuca sativa
Source: MapMan bin assignment (PLAZA 5.0)

Genes assigned to this bin (1):
- Lsat_1_v5_gn_5_29281

MapMan bin: Cell wall organisation > cell wall proteins > hydroxyproline-rich glycoprotein activities > extensin activities > extensin glycosylation > extensin beta-1,2-arabinosyltransferase
Identifier: 21.4.1.3.3.2
Parent bin: Cell wall organisation > cell wall proteins > hydroxyproline-rich glycoprotein activities > extensin activities > extensin glycosylation
